Organism: Manihot esculenta
Source: MapMan bin assignment (MapMan store resource 540)

Genes assigned to this bin (1):
- LOC110602685 (mannosyltransferase APTG1)

MapMan bin: Protein modification > lipidation > glycophosphatidylinositol (GPI) anchor addition > GPI pre-assembly > mannosyltransferase-III (PIG-B)
Identifier: 18.3.4.1.5
Parent bin: Protein modification > lipidation > glycophosphatidylinositol (GPI) anchor addition > GPI pre-assembly
